Amino acid metabolism > biosynthesis > aspartate family > aspartate-derived amino acids > methionine > salvage pathway > methylthioribose-1-phosphate isomerase (MTI)
Lactuca sativa, MapMan bin assignment (PLAZA 5.0)

Identifier: 4.1.2.2.6.4.3
Parent bin: Amino acid metabolism > biosynthesis > aspartate family > aspartate-derived amino acids > methionine > salvage pathway

Genes assigned to this bin (7):
Lsat_1_v5_gn_5_60580 Lsat_1_v5_gn_7_37420 Lsat_1_v5_gn_4_4901 Lsat_1_v5_gn_5_98660 Lsat_1_v5_gn_5_140080 Lsat_1_v5_gn_7_51901 Lsat_1_v5_gn_2_74881
